One subsystem of AGORA2 Fusobacterium mortiferum ATCC 9817, a genome-scale metabolic model of Fusobacterium mortiferum ATCC 9817, version 2.01: 15 reactions and 14 genes.

1. L-aspartate oxidase, EC 1.4.3.16
   L-aspartate + H2O + O2 -> Hydrogen peroxide + Ammonium + Oxaloacetate  (cytosol)
   Genes: 469616.3.peg.2222 or 469616.3.peg.72

2. L-aspartate oxidase, EC 1.4.3.16
   L-aspartate + O2 -> Hydrogen peroxide + H+ + Iminoaspartate  (cytosol)
   Genes: 469616.3.2222.peg or 469616.3.72.peg

3. quinolinate synthase, EC 4.1.99.-
   Dihydroxyacetone phosphate + Iminoaspartate -> 2 H2O + phosphate + quinolinate(2-)  (cytosol)
   Genes: 469616.3.71.peg

4. Nicotinate-Nucleotide Diphosphorylase (Carboxylating), EC 2.4.2.19
   2 H+ + 5-Phospho-alpha-D-ribose 1-diphosphate + quinolinate(2-) -> CO2 + Nicotinate D-ribonucleotide + Diphosphate  (cytosol)
   Genes: 469616.3.73.peg

5. Nicotinate-Nucleotide Adenylyltransferase, EC 2.7.7.1, 2.7.7.18
   ATP + H+ + Nicotinate D-ribonucleotide -> Deamino-NAD+ + Diphosphate  (cytosol)
   Genes: 469616.3.1324.peg

6. NAD synthase (nh3), EC 6.3.1.5, 6.3.5.1
   ATP + Deamino-NAD+ + Ammonium -> AMP + H+ + NAD+ + Diphosphate  (cytosol)
   Genes: 469616.3.536.peg

7. NAD Synthase (Glutamine-Hydrolysing), EC 6.3.5.1
   ATP + Deamino-NAD+ + L-glutamine + H2O -> AMP + L-glutamate + H+ + NAD+ + Diphosphate  (cytosol)
   Genes: 469616.3.peg.2343

8. Nicotinate-nucleotide dimethylbenzimidazole phosphoribosyltransferase, EC 2.4.2.21
   5,6-Dimethylbenzimidazole + Nicotinate D-ribonucleotide -> N1-(5-Phospho-alpha-D-ribosyl)-5,6-dimethylbenzimidazole + H+ + Nicotinate  (cytosol)
   Genes: 469616.3.peg.1333

9. NAPRTase, EC 2.4.2.11
   H+ + Nicotinate + 5-Phospho-alpha-D-ribose 1-diphosphate -> Nicotinate D-ribonucleotide + Diphosphate  (cytosol)
   Genes: 469616.3.peg.1122

10. nucleotide phosphatase, EC 2.4.2.1
   H+ + Nicotinate + alpha-D-Ribose 1-phosphate <-> Nicotinate D-ribonucleoside + phosphate  (cytosol)
   Genes: 469616.3.peg.394

11. L-aspartate oxidase, EC 1.4.3.16
   L-aspartate + FMN -> Reduced FMN + H+ + Iminoaspartate  (cytosol)
   Genes: 469616.3.peg.2222 or 469616.3.peg.72

12. NAD Kinase, EC 2.7.1.23
   ATP + NAD+ -> ADP + H+ + NADP+  (cytosol)
   Genes: 469616.3.peg.321

13. NAD kinase (dTTP), EC 2.7.1.23
   dTTP + NAD+ -> dTDP + H+ + NADP+  (cytosol)
   Genes: 469616.3.peg.321

14. Purine-Nucleoside Phosphorylase, EC 2.4.2.-, 2.4.2.1
   phosphate + N-Ribosylnicotinamide <-> H+ + Nicotinamide + alpha-D-Ribose 1-phosphate  (cytosol)
   Genes: 469616.3.peg.394

15. nicotinamidase, EC 3.5.1.19
   H2O + Nicotinamide -> Nicotinate + Ammonium  (cytosol)
   Genes: 469616.3.peg.2404

Subsystem: NAD metabolism